A KEGG organism pathway
Organism: Zhongshania aliphaticivorans (Prokaryotes > Bacteria > other Gammaproteobacteria > Zhongshania)
Genes are placed on KEGG's reference pathway by orthology. The organism may not use every step.
Only part of this genome's gene assignments is listed here.

Reactions:
* Succinate semialdehyde => Succinate. Succinate semialdehyde + NAD+ + H2O <=> Succinate + NADH + H+ (R00713, EC 1.2.1.16). Catalysed by succinate-semialdehyde dehydrogenase / glutarate-semialdehyde dehydrogenase: gabD (AZF00_03695), AZF00_06165.
* Succinate semialdehyde => Succinate. Succinate semialdehyde + NADP+ + H2O <=> Succinate + NADPH + H+ (R00714, EC 1.2.1.16, 1.2.1.79). Catalysed by succinate-semialdehyde dehydrogenase / glutarate-semialdehyde dehydrogenase: gabD, AZF00_06165.
* L-Glutamate <=> Ammonia + 2-Oxoglutarate. L-Glutamate + NAD+ + H2O <=> 2-Oxoglutarate + Ammonia + NADH + H+ (R00243, EC 1.4.1.2). Catalysed by glutamate dehydrogenase: AZF00_12980.
* L-Glutamate <=> Ammonia + 2-Oxoglutarate. L-Glutamate + NADP+ + H2O <=> 2-Oxoglutarate + Ammonia + NADPH + H+ (R00248, EC 1.4.1.13, 1.4.1.4). Catalysed by glutamate dehydrogenase (NADP+): AZF00_12885; glutamate synthase (NADPH) large chain: gltB (AZF00_04310); glutamate synthase (NADPH) small chain: AZF00_04315.
* L-Glutamine + 2-Oxoglutarate => L-Glutamate. 2 L-Glutamate + NADP+ <=> L-Glutamine + 2-Oxoglutarate + NADPH + H+ (R00114, EC 1.4.1.13). Catalysed by glutamate synthase (NADPH) large chain: gltB; glutamate synthase (NADPH) small chain: AZF00_04315.
* L-Glutamate => L-Glutamine. ATP + L-Glutamate + Ammonia <=> ADP + Orthophosphate + L-Glutamine (R00253, EC 6.3.1.2). Catalysed by glutamine synthetase: glnA (AZF00_01590), AZF00_12090.
* L-Glutamine => Ammonia + L-Glutamate. L-Glutamine + H2O <=> L-Glutamate + Ammonia (R00256, EC 3.5.1.2, 6.3.5.5). Catalysed by glutaminase: AZF00_11355; carbamoyl-phosphate synthase large subunit: carB (AZF00_03420); carbamoyl-phosphate synthase small subunit: AZF00_03415.
* L-Glutamine => Carbamoyl phosphate. 2 ATP + L-Glutamine + HCO3- + H2O <=> 2 ADP + Orthophosphate + L-Glutamate + Carbamoyl phosphate (R00575, EC 6.3.5.5). Catalysed by carbamoyl-phosphate synthase large subunit: carB; carbamoyl-phosphate synthase small subunit: AZF00_03415.
* 2-Oxoglutaramate => 2-Oxoglutarate. 2-Oxoglutaramate + H2O <=> 2-Oxoglutarate + Ammonia (R00269, EC 3.5.1.3). Catalysed by omega-amidase: AZF00_15260.
* L-Glutamine => D-Glucosamine 6-phosphate. L-Glutamine + D-Fructose 6-phosphate <=> L-Glutamate + D-Glucosamine 6-phosphate (R00768, EC 2.6.1.16). Catalysed by glutamine---fructose-6-phosphate transaminase (isomerizing): AZF00_10750, AZF00_18605.
* L-Glutamine => 5-Phosphoribosylamine. 5-Phosphoribosylamine + Diphosphate + L-Glutamate <=> L-Glutamine + 5-Phospho-alpha-D-ribose 1-diphosphate + H2O (R01072, EC 2.4.2.14). Catalysed by amidophosphoribosyltransferase: AZF00_10495.
* L-Alanine <=> Pyruvate. L-Alanine + 2-Oxoglutarate <=> Pyruvate + L-Glutamate (R00258, EC 2.6.1.2). Catalysed by alanine-synthesizing transaminase: AZF00_09685.
* Pyruvate => L-Alanine. L-Alanine + NAD+ + H2O <=> Pyruvate + Ammonia + NADH + H+ (R00396, EC 1.4.1.1). Catalysed by alanine dehydrogenase: AZF00_05230.
* 2-Oxosuccinamate => Oxaloacetate. 2-Oxosuccinamate + H2O <=> Oxaloacetate + Ammonia (R00348, EC 3.5.1.3). Catalysed by omega-amidase: AZF00_15260.
* L-Aspartate => Oxaloacetate. L-Aspartate + H2O + Oxygen <=> Oxaloacetate + Ammonia + Hydrogen peroxide (R00357, EC 1.4.3.16). Catalysed by L-aspartate oxidase: AZF00_07160.
* L-Aspartate => N6-(1,2-Dicarboxyethyl)-AMP. GTP + IMP + L-Aspartate <=> GDP + Orthophosphate + N6-(1,2-Dicarboxyethyl)-AMP (R01135, EC 6.3.4.4). Catalysed by adenylosuccinate synthase: AZF00_03665.
* N6-(1,2-Dicarboxyethyl)-AMP => Fumarate. N6-(1,2-Dicarboxyethyl)-AMP <=> Fumarate + AMP (R01083, EC 4.3.2.2). Catalysed by adenylosuccinate lyase: AZF00_08285.
* L-Aspartate => N-Carbamoyl-L-aspartate. Carbamoyl phosphate + L-Aspartate <=> Orthophosphate + N-Carbamoyl-L-aspartate (R01397, EC 2.1.3.2). Catalysed by aspartate carbamoyltransferase catalytic subunit: AZF00_14275.
* L-Aspartate => N-(L-Arginino)succinate. ATP + L-Citrulline + L-Aspartate <=> AMP + Diphosphate + N-(L-Arginino)succinate (R01954, EC 6.3.4.5). Catalysed by argininosuccinate synthase: AZF00_15395.
* N-(L-Arginino)succinate => Fumarate. N-(L-Arginino)succinate <=> Fumarate + L-Arginine (R01086, EC 4.3.2.1). Catalysed by argininosuccinate lyase: AZF00_17525.

The pathway described above: Alanine, aspartate and glutamate metabolism - Zhongshania aliphaticivorans
KEGG pathway zal00250
Class: Metabolism > Amino acid metabolism
